A KEGG organism pathway
Organism: Natrinema thermotolerans (Prokaryotes > Archaea > Methanobacteriota > Natrinema)
Genes are placed on KEGG's reference pathway by orthology. The organism may not use every step.

## Genes
DVR14_17890: phosphopyruvate hydratase [K01689; EC 4.2.1.11]
DVR14_22020: phosphopyruvate hydratase [K01689; EC 4.2.1.11]
DVR14_12920: RNB domain-containing ribonuclease [K12573; EC 3.1.13.1]
DVR14_07260: ribonuclease J [K12574; EC 3.1.-.-]
DVR14_17965: RNase J family beta-CASP ribonuclease [K12574; EC 3.1.-.-]
DVR14_18705: molecular chaperone DnaK [K04043]
DVR14_06165: thermosome subunit [K04077; EC 5.6.1.7]
DVR14_10325: thermosome subunit [K04077; EC 5.6.1.7]
DVR14_11405: thermosome subunit [K04077; EC 5.6.1.7]
ppk1 (DVR14_15360): polyphosphate kinase 1 [K00937; EC 2.7.4.1]

The pathway described above: RNA degradation - Natrinema thermotolerans
KEGG pathway hjt03018
Class: Genetic Information Processing > Folding, sorting and degradation
